Pathway: Flagellar assembly - Pimelobacter simplex
KEGG pathway psim02040
Organism: Pimelobacter simplex (Prokaryotes > Bacteria > Actinomycetota > Pimelobacter)
Genes are placed on KEGG's reference pathway by orthology. The organism may not use every step.
Class: Cellular Processes > Cell motility

[Genes]
- KR76_05355: flagellar basal-body rod protein FlgB [K02387]
- KR76_05350: flagellar basal-body rod protein FlgC [K02388]
- KR76_05305: flagellar basal-body rod modification protein FlgD [K02389]
- KR76_05300: flagellar hook protein FlgE [K02390]
- KR76_05435: flagellar hook-associated protein 1 [K02396]
- KR76_05440: flagellar hook-associated protein 3 FlgL [K02397]
- KR76_05240: flagellar biosynthesis protein FlhA [K02400]
- KR76_05245: flagellar biosynthesis protein FlhB [K02401]
- KR76_05425: RNA polymerase sigma factor FliA [K02405]
- KR76_05420: flagellin [K02406]
- KR76_05415: flagellar hook-associated protein 2 [K02407]
- KR76_05345: flagellar hook-basal body complex protein FliE [K02408]
- KR76_05340: flagellar M-ring protein FliF [K02409]
- KR76_05335: flagellar motor switch protein FliG [K02410]
- KR76_05330: flagellar assembly protein FliH [K02411]
- KR76_05325: flagellum-specific ATP synthase [K02412; EC 7.4.2.8]
- KR76_05320: flagellar protein FliJ [K02413]
- KR76_05310: flagellar hook-length control protein FliK [K02414]
- KR76_05280: flagellar protein FliL [K02415]
- KR76_05275: flagellar motor switch protein FliM [K02416]
- KR76_05270: flagellar motor switch protein FliN [K02417]
- KR76_05265: flagellar protein FliO/FliZ [K02418]
- KR76_05260: flagellar biosynthesis protein FliP [K02419]
- KR76_05255: flagellar biosynthesis protein FliQ [K02420]
- KR76_05250: flagellar biosynthesis protein FliR [K02421]
- KR76_05410: flagellar secretion chaperone FliS [K02422]
- KR76_05290: Flagellar motor rotation protein MotA [K02556]
- KR76_05285: Flagellar motor rotation protein MotB [K02557]
